Pyrimidine degradation in Niveibacterium microcysteis HC41

Genome GCF_017161445.1 (Betaproteobacteria); 6 of 7 orthologous groups present.

- SsuD, Pyrimidine monooxygenase RutA (COG2141; EC 1.14.99.46): JY500_RS19475 (WP_206254258.1, 390 aa)
  (1) uracil + FMNH2 + NADH + O2 = (Z)-3-ureidoacrylate + FMN + NAD(+) + H2O + H(+). (2) thymine + FMNH2 + NADH + O2 = (Z)-2-methylureidoacrylate + FMN + NAD(+) + H2O + H(+)
- PncA, Ureidoacrylate amidohydrolase (COG1335; EC 3.5.1.110): JY500_RS10860 (WP_206256369.1, 229 aa), JY500_RS10870 (WP_206252231.1, 231 aa), JY500_RS21305 (WP_206254531.1, 171 aa)
  (1) (Z)-3-ureidoacrylate + H2O + H(+) = (Z)-3-aminoacrylate + NH4(+) + CO2. (2) (Z)-2-methylureidoacrylate + H2O + H(+) = (Z)-2-methylaminoacrylate + NH4(+) + CO2
- RidA, Enamine deaminase RidA (COG0251; EC 3.5.99.10): JY500_RS01650 (WP_206254843.1, 116 aa), JY500_RS16885 (WP_206253900.1, 128 aa)
  (1) 2-iminobutanoate + H2O = 2-oxobutanoate + NH4(+). (2) 2-iminopropanoate + H2O = pyruvate + NH4(+)
- NfnB, Malonic semialdehyde reductase (COG0778; EC 1.1.1.298): JY500_RS15480 (WP_206253720.1, 196 aa)
  3-hydroxypropanoate + NADP(+) = 3-oxopropanoate + NADPH + H(+)
- RutF, NADH-flavin reductase (COG1853; EC 1.5.1.42): JY500_RS16045 (WP_206253794.1, 189 aa), JY500_RS20935 (WP_172202355.1, 166 aa)
  FMNH2 + NAD(+) = FMN + NADH + 2 H(+)
- UraA, Xanthine/uracil permease (COG2233): JY500_RS04180 (WP_172204686.1, 409 aa)
Not found in this genome: YdfG (COG4221)
